# Atrazine degradation - Polynucleobacter wuianus
KEGG pathway pwu00791
Organism: Polynucleobacter wuianus (Prokaryotes > Bacteria > Betaproteobacteria > Polynucleobacter)
The steps and any description are KEGG's general ones. This genome's genes are matched to them by orthology.
Class: Metabolism > Xenobiotics biodegradation and metabolism

[Reactions]
* Urea => CO2. Urea + H2O <=> CO2 + 2 Ammonia (R00131, EC 3.5.1.5). Catalysed by urease subunit alpha: A8O14_08780; urease subunit beta: A8O14_08775; urease subunit gamma: A8O14_08765.
* Urea-1-carboxylate => CO2. Urea-1-carboxylate + H2O <=> 2 CO2 + 2 Ammonia (R00005, EC 3.5.1.54). Catalysed by allophanate hydrolase: A8O14_08695.
* Urea => HCO3-. Urea + 2 H2O <=> HCO3- + 2 Ammonia (R13420, EC 3.5.1.5). Catalysed by urease subunit alpha: A8O14_08780; urease subunit beta: A8O14_08775; urease subunit gamma: A8O14_08765.
